# LOC104807600 targets

Organism: Tarenaya hassleriana
Source: PlantRegMap
Method: promoter motif matches that lie in conserved elements or pass the FunTFBS conservation filter

Targets with a functional binding site (FunTFBS) (5):
LOC104813035 LOC104813947 LOC104824931 LOC104809006 LOC104822552

Targets with a motif in a conserved element (22):
LOC104811924, LOC104809429, LOC104802461, LOC104809785, LOC104819751, LOC104808782, LOC104823905, LOC104826830, LOC104823904, LOC104800296, LOC104808787, LOC104815562, LOC104817347, LOC104810454, LOC104823430, LOC104799675, LOC104809498, LOC104806446, LOC104812241, LOC104821792, LOC104818278, LOC104807802

Product: transcription factor MYB44
